Ascorbate and aldarate metabolism - Agromyces badenianii
KEGG pathway agm00053
Organism: Agromyces badenianii (Prokaryotes > Bacteria > Actinomycetota > Agromyces)
The steps and any description are KEGG's general ones. This genome's genes are matched to them by orthology.
Class: Metabolism > Carbohydrate metabolism

## Reactions
  UDP-glucose => UDP-glucuronate. UDP-glucose + H2O + 2 NAD+ <=> UDP-glucuronate + 2 NADH + 2 H+ (R00286, EC 1.1.1.22). Catalysed by UDPglucose 6-dehydrogenase: DCE93_10345.
  Ascorbate => L-Ascorbate 6-phosphate. Protein N(pi)-phospho-L-histidine + Ascorbate <=> Protein histidine + L-Ascorbate 6-phosphate (R07671, EC 2.7.1.194). Catalysed by ascorbate PTS system EIIA or EIIAB component: DCE93_09930; ascorbate PTS system EIIB component: DCE93_09925.
  D-Glucuronolactone <=> D-Glucarate. D-Glucuronolactone + NAD+ + 2 H2O <=> D-Glucarate + NADH + H+ (R02957, EC 1.2.1.3). Catalysed by aldehyde dehydrogenase (NAD+): DCE93_05205.
  2,5-Dioxopentanoate <=> 2-Oxoglutarate. 2,5-Dioxopentanoate + NADP+ + H2O <=> 2-Oxoglutarate + NADPH + H+ (R00264, EC 1.2.1.3). Catalysed by aldehyde dehydrogenase (NAD+): DCE93_05205.

## Compounds on the reference map, across all species
Pyruvate; 2-Oxoglutarate; UDP-glucose; Ascorbate; GDP-mannose; myo-Inositol; UDP-glucuronate; D-Glucuronate; D-Arabinose; D-Xylulose 5-phosphate; L-Arabinose; D-Galacturonate; 2,5-Dioxopentanoate; L-Arabinonate; D-Tagaturonate; UDP-D-galacturonate; 3-Dehydro-L-gulonate; D-Arabinono-1,4-lactone; 5-Dehydro-4-deoxy-D-glucarate; 2-Dehydro-3-deoxy-L-arabinonate; L-Gulonate; D-Glucarate; D-Arabinonate; D-Galactarate; L-Gulono-1,4-lactone; Monodehydroascorbate; L-Ribulose 5-phosphate; L-Arabinono-1,4-lactone; L-Galactono-1,4-lactone; 2-Hydroxy-3-oxopropanoate; Threonate; L-Galactose; GDP-L-galactose; D-Glucuronolactone; beta-D-Glucuronoside; 3-Dehydro-L-threonate; L-xylo-Hexulonolactone; L-Xylulose 5-phosphate; 2-Dehydro-3-deoxy-D-xylonate; 2-Dehydro-3-deoxy-D-glucarate; 1-Phospho-alpha-D-galacturonate; (4R,5S)-4,5,6-Trihydroxy-2,3-dioxohexanoate; D-Glucuronate 1-phosphate; L-Xylonate; L-Lyxonate; Dehydroascorbate; Dehydro-D-arabinono-1,4-lactone; 3-Dehydro-L-gulonate 6-phosphate; L-Gulose; L-Gulose 1-phosphate; GDP-L-gulose; beta-L-Galactose 1-phosphate; L-Galactonate; L-Ascorbate 6-phosphate; D-Galactaro-1,5-lactone; D-Galactaro-1,4-lactone; L-Galactono-1,5-lactone

## Related pathways
  Citrate cycle (TCA cycle); Pentose and glucuronate interconversions; Fructose and mannose metabolism; Amino sugar and nucleotide sugar metabolism; Glyoxylate and dicarboxylate metabolism
